Pathway: Lipopolysaccharide biosynthesis - Bacteroides stercoris
KEGG pathway bste00540
Organism: Bacteroides stercoris (Prokaryotes > Bacteria > Bacteroidota > Bacteroides)
Genes are placed on KEGG's reference pathway by orthology. The organism may not use every step.
Class: Metabolism > Glycan biosynthesis and metabolism

Lipopolysaccharide (LPS) is the major component of the outer membrane of Gram-negative bacteria consisting of three domains: a hydrophobic anchor called lipid A, a non-repeating core oligosaccharide (OS) and a repetitive glycan polymer called O-antigen or O-polysaccharide (O-PS). The enzymes for the biosynthesis of lipid A are well conserved among Gram-negative bacterial species. The core OS connecting lipid A with O-antigen is divided into inner and outer parts. Five core types, K-12 and R1-R4, are identified in Escherichia coli, with the common inner part composed of Kdo (ketodeoxyoctulosonic acid) and Hep (heptose) residues and the outer part made of various sugar residues. O-antigen is the most variable part used for serotyping of pathogenic Escherichia coli, where about 170 types are known. All three domains are involved in toxicity, pathogenicity, antimicrobial resistance and other activities.

KDO2-lipid A biosynthesis, Raetz pathway, LpxL-LpxM type (module M00060, partly present):
1) UDP-N-acetyl-alpha-D-glucosamine => UDP-3-O-(3-hydroxytetradecanoyl)-N-acetylglucosamine. (3R)-3-Hydroxytetradecanoyl-[acyl-carrier protein] + UDP-N-acetyl-alpha-D-glucosamine <=> Acyl-carrier protein + UDP-3-O-(3-hydroxytetradecanoyl)-N-acetylglucosamine (R04567, EC 2.3.1.129). Catalysed by UDP-N-acetylglucosamine acyltransferase: lpxA (K6V31_14420).
2) UDP-3-O-(3-hydroxytetradecanoyl)-N-acetylglucosamine => UDP-3-O-(3-hydroxytetradecanoyl)-D-glucosamine. UDP-3-O-(3-hydroxytetradecanoyl)-N-acetylglucosamine + H2O <=> UDP-3-O-(3-hydroxytetradecanoyl)-D-glucosamine + Acetate (R04587, EC 3.5.1.108). Catalysed by UDP-3-O-[3-hydroxymyristoyl] N-acetylglucosamine deacetylase / 3-hydroxyacyl-[acyl-carrier-protein] dehydratase: K6V31_14425.
3) UDP-3-O-(3-hydroxytetradecanoyl)-D-glucosamine => UDP-2,3-bis(3-hydroxytetradecanoyl)glucosamine. UDP-3-O-(3-hydroxytetradecanoyl)-D-glucosamine + (3R)-3-Hydroxytetradecanoyl-[acyl-carrier protein] <=> UDP-2,3-bis(3-hydroxytetradecanoyl)glucosamine + Acyl-carrier protein (R04550, EC 2.3.1.191). Catalysed by UDP-3-O-[3-hydroxymyristoyl] glucosamine N-acyltransferase: lpxD (K6V31_14430).
4) UDP-2,3-bis(3-hydroxytetradecanoyl)glucosamine => Lipid X. UDP-2,3-bis(3-hydroxytetradecanoyl)glucosamine + H2O <=> UMP + Lipid X (R04549, EC 3.6.1.54). Catalysed by UDP-2,3-diacylglucosamine hydrolase: K6V31_11985.
5) UDP-2,3-bis(3-hydroxytetradecanoyl)glucosamine + Lipid X => Lipid A disaccharide. UDP-2,3-bis(3-hydroxytetradecanoyl)glucosamine + Lipid X <=> UDP + Lipid A disaccharide (R04606, EC 2.4.1.182). Catalysed by lipid-A-disaccharide synthase: lpxB (K6V31_08260).
6) Lipid A disaccharide => 2,3,2'3'-Tetrakis(3-hydroxytetradecanoyl)-D-glucosaminyl-1,6-beta-D-glucosamine 1,4'-bisphosphate. ATP + Lipid A disaccharide <=> ADP + 2,3,2'3'-Tetrakis(3-hydroxytetradecanoyl)-D-glucosaminyl-1,6-beta-D-glucosamine 1,4'-bisphosphate (R04657, EC 2.7.1.130). Catalysed by tetraacyldisaccharide 4'-kinase: lpxK (K6V31_06630).
7) 2,3,2'3'-Tetrakis(3-hydroxytetradecanoyl)-D-glucosaminyl-1,6-beta-D-glucosamine 1,4'-bisphosphate => 3-Deoxy-D-manno-octulosonyl-lipid IV(A). 2,3,2'3'-Tetrakis(3-hydroxytetradecanoyl)-D-glucosaminyl-1,6-beta-D-glucosamine 1,4'-bisphosphate + CMP-3-deoxy-D-manno-octulosonate <=> 3-Deoxy-D-manno-octulosonyl-lipid IV(A) + CMP (R04658, EC 2.4.99.12). Catalysed by 3-deoxy-D-manno-octulosonic-acid transferase: K6V31_09500.
8) 3-Deoxy-D-manno-octulosonyl-lipid IV(A) => KDO2-lipid IVA. 3-Deoxy-D-manno-octulosonyl-lipid IV(A) + CMP-3-deoxy-D-manno-octulosonate <=> KDO2-lipid IVA + CMP (R05074, EC 2.4.99.13). Catalysed by 3-deoxy-D-manno-octulosonic-acid transferase: K6V31_09500.
9) KDO2-lipid IVA => Lauroyl-KDO2-lipid IV(A). Dodecanoyl-[acyl-carrier protein] + KDO2-lipid IVA <=> Lauroyl-KDO2-lipid IV(A) + Acyl-carrier protein (R05146, EC 2.3.1.241). Catalysed by Kdo2-lipid IVA lauroyltransferase/acyltransferase: K6V31_07800.
10) Lauroyl-KDO2-lipid IV(A) => KDO2-lipid A. Reaction R05075. No gene is listed for this step.

Further reactions:
- Octadecanoyl-[acyl-carrier protein] + H. pylori KDO2-lipid IVA <=> Stearoyl-KDO2-lipid IVA + Acyl-carrier protein (R12193, EC 2.3.1.-). Catalysed by Kdo2-lipid IVA lauroyltransferase/acyltransferase: K6V31_07800.
- 3-Deoxy-D-manno-octulosonyl-lipid IV(A) + CMP-3-deoxy-D-manno-octulosonate <=> Di[3-deoxy-D-manno-octulosonyl]-lipid IV(A) + CMP (R06285, EC 2.4.99.13). Catalysed by 3-deoxy-D-manno-octulosonic-acid transferase: K6V31_09500.
